Clusters of the STRING functional association network
Organism: Roseomonas rosea

Mixed, incl. Siderophore transmembrane transporter activity, and Vitamin transmembrane transport: SHI32742.1 (Vitamin B12 transporter); SHI39101.1 (TonB family C-terminal domain-containing protein); SHI69018.1 (Iron complex outermembrane recepter protein); SHI87619.1 (Iron complex outermembrane recepter protein); SHJ00066.1 (Ferric iron reductase protein FhuF); SHJ61662.1 (Iron complex outermembrane recepter protein); SHJ86724.1 (Protein TonB); SHJ99290.1 (D-cysteine desulfhydrase); SHJ99313.1 (Protein TonB); SHJ99335.1 (Biopolymer transport protein TolR); SHJ99358.1 (Cell division and transport-associated protein TolQ (TC 2.C.1.2.1)); SHJ99384.1 (Hypothetical protein)
TonB dependent receptor, and TonB, C-terminal: SHI32742.1 (Vitamin B12 transporter); SHI39101.1 (TonB family C-terminal domain-containing protein); SHI69018.1 (Iron complex outermembrane recepter protein); SHI87619.1 (Iron complex outermembrane recepter protein); SHJ00066.1 (Ferric iron reductase protein FhuF); SHJ61662.1 (Iron complex outermembrane recepter protein); SHJ86724.1 (Protein TonB)
Mixed, incl. Biopolymer transport protein ExbD/TolR, and Gram-negative bacterial TonB protein C-terminal: SHJ99290.1 (D-cysteine desulfhydrase); SHJ99313.1 (Protein TonB); SHJ99335.1 (Biopolymer transport protein TolR); SHJ99358.1 (Cell division and transport-associated protein TolQ (TC 2.C.1.2.1)); SHJ99384.1 (Hypothetical protein)
Mixed, incl. OmpA-like domain, and Protein import: SHI93365.1 (OmpA family protein); tilS (tRNA(Ile)-lysidine synthase); SHJ52581.1 (TolA-binding protein); pal (Peptidoglycan-associated lipoprotein); tolB (TolB protein); SHJ52683.1 (Hypothetical protein); SHJ52725.1 (Cell division and transport-associated protein TolR (TC 2.C.1.2.1)); tolQ (Cell division and transport-associated protein TolQ (TC 2.C.1.2.1)); SHJ52798.1 (acyl-CoA thioester hydrolase); SHK53095.1 (Opacity protein)
Mixed, incl. Protein import, and Biopolymer transport protein ExbD/TolR: pal (Peptidoglycan-associated lipoprotein); tolB (TolB protein); SHJ52683.1 (Hypothetical protein); SHJ52725.1 (Cell division and transport-associated protein TolR (TC 2.C.1.2.1)); tolQ (Cell division and transport-associated protein TolQ (TC 2.C.1.2.1))
Mixed, incl. Periplasmic binding protein, and Iron ion transport: SHI58362.1 (NADPH-dependent ferric siderophore reductase, contains FAD-binding and); SHI58398.1 (Iron complex transport system substrate-binding protein); SHI58439.1 (Hypothetical protein); SHI58477.1 (Iron complex outermembrane recepter protein); SHI58507.1 (Uncharacterized membrane protein YoaK, UPF0700 family); SHI58547.1 (Iron complex transport system permease protein); SHI58588.1 (Iron complex transport system ATP-binding protein); SHI67806.1 (Hemoglobin/transferrin/lactoferrin receptor protein); SHI67841.1 (Putative hemin transport protein); SHI67878.1 (Iron complex transport system substrate-binding protein); SHI67923.1 (Iron complex transport system permease protein); hmuV (Iron complex transport system ATP-binding protein); SHJ39369.1 (2,3-dihydroxybenzoate-AMP ligase); SHJ39401.1 (Aryl carrier domain-containing protein); SHJ39462.1 (40-residue YVTN family beta-propeller repeat-containing protein); SHJ52824.1 (Iron complex transport system substrate-binding protein)
Mixed, incl. FecCD transport family, and Periplasmic binding protein: SHI67806.1 (Hemoglobin/transferrin/lactoferrin receptor protein); SHI67841.1 (Putative hemin transport protein); SHI67878.1 (Iron complex transport system substrate-binding protein); SHI67923.1 (Iron complex transport system permease protein); hmuV (Iron complex transport system ATP-binding protein)
Mixed, incl. Biosynthesis of siderophore group nonribosomal peptides, and Siderophore transport: SHI58362.1 (NADPH-dependent ferric siderophore reductase, contains FAD-binding and); SHI58439.1 (Hypothetical protein); SHI58477.1 (Iron complex outermembrane recepter protein); SHI58507.1 (Uncharacterized membrane protein YoaK, UPF0700 family); SHJ39369.1 (2,3-dihydroxybenzoate-AMP ligase); SHJ39401.1 (Aryl carrier domain-containing protein); SHJ39462.1 (40-residue YVTN family beta-propeller repeat-containing protein)
Mostly uncharacterized, incl. Methylation, and Nucleotide excision repair: SHI31974.1 (Uncharacterized membrane protein); SHI35400.1 (Hypothetical protein); SHI35434.1 (Cobaltochelatase CobT subunit); SHI35468.1 (Glutathione S-transferase); SHI35504.1 (Cobaltochelatase CobS subunit); SHI35572.1 (BolA protein); SHI35605.1 (Flp pilus assembly protein TadD, contains TPR repeats); SHI41020.1 (Hypothetical protein); apaG (ApaG protein); SHI42693.1 (Threonine/homoserine/homoserine lactone efflux protein); SHI68813.1 (Hypothetical protein); SHI68880.1 (cAMP-binding domain of CRP or a regulatory subunit of cAMP-dependent p); SHI78601.1 (Predicted secreted protein); SHJ08033.1 (ABC-type branched-chain amino acid transport system, substrate-binding); rsmI (16S rRNA (cytidine1402-2'-O)-methyltransferase); rlmH (23S rRNA (pseudouridine1915-N3)-methyltransferase); SHJ14285.1 (Uncharacterized membrane protein); gpmI (Phosphoglycerate mutase); SHJ14379.1 (Septal ring factor EnvC, activator of murein hydrolases AmiA and AmiB); SHJ14411.1 (Carboxyl-terminal processing protease); SHJ14441.1 (Hypothetical protein); rppH (Putative (di)nucleoside polyphosphate hydrolase); SHJ34294.1 (Uncharacterized metal-binding protein YceD, DUF177 family); SHJ34323.1 (Cytochrome b pre-mRNA-processing protein 3); SHJ43121.1 (tRNA1(Val) A37 N6-methylase TrmN6); SHJ43148.1 (Putative signal transducing protein); SHJ43172.1 (Transposase domain); SHJ62090.1 (Deoxyribodipyrimidine photo-lyase); SHJ62120.1 (Putative phosphoesterase); SHJ62145.1 (ATP-dependent helicase Lhr and Lhr-like helicase); SHJ62180.1 (DNA recombination protein RmuC); SHJ62528.1 (Tripartite-type tricarboxylate transporter, receptor component TctC); SHJ62573.1 (Predicted nicotinamide N-methyase); SHJ62839.1 (Uncharacterized protein, UPF0262 family); SHJ62877.1 (Uncharacterized conserved protein, DUF983 family); SHJ75007.1 (Hypothetical protein); SHJ75040.1 (DNA ligase-1); SHJ75073.1 (Putative mRNA 3-end processing factor); SHJ80867.1 (16S rRNA (uracil1498-N3)-methyltransferase); SHJ80923.1 (Predicted nicotinamide N-methyase); SHJ84897.1 (Hypothetical protein); SHK06298.1 (Hypothetical protein); SHK06324.1 (Metallo-beta-lactamase family protein); SHK14120.1 (Protein of unknown function); SHK30650.1 (Nucleotide-binding universal stress protein, UspA family); SHK35542.1 (Universal stress protein family protein); SHK35580.1 (Conserved hypothetical protein); SHK35622.1 (Hypothetical protein); SHK35687.1 (Diadenosine tetraphosphate (Ap4A) hydrolase); SHK35726.1 (Regulator of sirC expression, contains transglutaminase-like and TPR d); SHK36220.1 (Concentrative nucleoside transporter, CNT family); SHK36256.1 (DUF971 family protein); SHK36295.1 (Hypothetical protein); SHK36336.1 (Hypothetical protein); SHK36403.1 (Ala-tRNA(Pro) deacylase); SHK37698.1 (Uncharacterized conserved protein, heparinase superfamily); SHK41061.1 (Ribosomal protein L11 methyltransferase); SHK49686.1 (Hypothetical protein)
Mixed, incl. Methylation, and Nucleotide excision repair: SHI31974.1 (Uncharacterized membrane protein); SHI35400.1 (Hypothetical protein); SHI35434.1 (Cobaltochelatase CobT subunit); SHI35468.1 (Glutathione S-transferase); SHI35504.1 (Cobaltochelatase CobS subunit); SHI35572.1 (BolA protein); SHI35605.1 (Flp pilus assembly protein TadD, contains TPR repeats); SHI41020.1 (Hypothetical protein); SHI68813.1 (Hypothetical protein); SHI68880.1 (cAMP-binding domain of CRP or a regulatory subunit of cAMP-dependent p); SHI78601.1 (Predicted secreted protein); SHJ08033.1 (ABC-type branched-chain amino acid transport system, substrate-binding); rsmI (16S rRNA (cytidine1402-2'-O)-methyltransferase); rlmH (23S rRNA (pseudouridine1915-N3)-methyltransferase); SHJ14285.1 (Uncharacterized membrane protein); gpmI (Phosphoglycerate mutase); SHJ14379.1 (Septal ring factor EnvC, activator of murein hydrolases AmiA and AmiB); SHJ14411.1 (Carboxyl-terminal processing protease); SHJ14441.1 (Hypothetical protein); rppH (Putative (di)nucleoside polyphosphate hydrolase); SHJ34294.1 (Uncharacterized metal-binding protein YceD, DUF177 family); SHJ34323.1 (Cytochrome b pre-mRNA-processing protein 3); SHJ43121.1 (tRNA1(Val) A37 N6-methylase TrmN6); SHJ43148.1 (Putative signal transducing protein); SHJ43172.1 (Transposase domain); SHJ62090.1 (Deoxyribodipyrimidine photo-lyase); SHJ62120.1 (Putative phosphoesterase); SHJ62145.1 (ATP-dependent helicase Lhr and Lhr-like helicase); SHJ62180.1 (DNA recombination protein RmuC); SHJ62839.1 (Uncharacterized protein, UPF0262 family); SHJ62877.1 (Uncharacterized conserved protein, DUF983 family); SHJ75007.1 (Hypothetical protein); SHJ75040.1 (DNA ligase-1); SHJ75073.1 (Putative mRNA 3-end processing factor); SHJ80867.1 (16S rRNA (uracil1498-N3)-methyltransferase); SHJ80923.1 (Predicted nicotinamide N-methyase); SHJ84897.1 (Hypothetical protein); SHK06298.1 (Hypothetical protein); SHK06324.1 (Metallo-beta-lactamase family protein); SHK14120.1 (Protein of unknown function); SHK30650.1 (Nucleotide-binding universal stress protein, UspA family); SHK35542.1 (Universal stress protein family protein); SHK35580.1 (Conserved hypothetical protein); SHK35622.1 (Hypothetical protein); SHK35687.1 (Diadenosine tetraphosphate (Ap4A) hydrolase); SHK35726.1 (Regulator of sirC expression, contains transglutaminase-like and TPR d); SHK37698.1 (Uncharacterized conserved protein, heparinase superfamily); SHK41061.1 (Ribosomal protein L11 methyltransferase); SHK49686.1 (Hypothetical protein)
Mostly uncharacterized, incl. Cobaltochelatase activity, and Nucleotide excision repair: SHI31974.1 (Uncharacterized membrane protein); SHI35400.1 (Hypothetical protein); SHI35434.1 (Cobaltochelatase CobT subunit); SHI35468.1 (Glutathione S-transferase); SHI35504.1 (Cobaltochelatase CobS subunit); SHI35572.1 (BolA protein); SHI35605.1 (Flp pilus assembly protein TadD, contains TPR repeats); SHI41020.1 (Hypothetical protein); SHI78601.1 (Predicted secreted protein); SHJ34294.1 (Uncharacterized metal-binding protein YceD, DUF177 family); SHJ34323.1 (Cytochrome b pre-mRNA-processing protein 3); SHJ62090.1 (Deoxyribodipyrimidine photo-lyase); SHJ62120.1 (Putative phosphoesterase); SHJ62145.1 (ATP-dependent helicase Lhr and Lhr-like helicase); SHJ62180.1 (DNA recombination protein RmuC); SHJ62839.1 (Uncharacterized protein, UPF0262 family); SHJ62877.1 (Uncharacterized conserved protein, DUF983 family); SHJ75007.1 (Hypothetical protein); SHJ75040.1 (DNA ligase-1); SHJ75073.1 (Putative mRNA 3-end processing factor); SHJ84897.1 (Hypothetical protein); SHK14120.1 (Protein of unknown function); SHK35542.1 (Universal stress protein family protein); SHK35580.1 (Conserved hypothetical protein); SHK35622.1 (Hypothetical protein); SHK35687.1 (Diadenosine tetraphosphate (Ap4A) hydrolase); SHK35726.1 (Regulator of sirC expression, contains transglutaminase-like and TPR d); SHK37698.1 (Uncharacterized conserved protein, heparinase superfamily)
Mixed, incl. Nucleotide excision repair, and Chondroitin AC/alginate lyase: SHI31974.1 (Uncharacterized membrane protein); SHI41020.1 (Hypothetical protein); SHI78601.1 (Predicted secreted protein); SHJ62090.1 (Deoxyribodipyrimidine photo-lyase); SHJ62120.1 (Putative phosphoesterase); SHJ62145.1 (ATP-dependent helicase Lhr and Lhr-like helicase); SHJ62180.1 (DNA recombination protein RmuC); SHJ62839.1 (Uncharacterized protein, UPF0262 family); SHJ62877.1 (Uncharacterized conserved protein, DUF983 family); SHJ75007.1 (Hypothetical protein); SHJ75040.1 (DNA ligase-1); SHJ75073.1 (Putative mRNA 3-end processing factor); SHJ84897.1 (Hypothetical protein); SHK14120.1 (Protein of unknown function); SHK37698.1 (Uncharacterized conserved protein, heparinase superfamily)
Mixed, incl. Chondroitin AC/alginate lyase, and Protein of unknown function DUF1194: SHI31974.1 (Uncharacterized membrane protein); SHI41020.1 (Hypothetical protein); SHI78601.1 (Predicted secreted protein); SHJ62839.1 (Uncharacterized protein, UPF0262 family); SHJ62877.1 (Uncharacterized conserved protein, DUF983 family); SHJ84897.1 (Hypothetical protein); SHK14120.1 (Protein of unknown function); SHK37698.1 (Uncharacterized conserved protein, heparinase superfamily)
Mixed, incl. ATP dependent DNA ligase domain, and Calcineurin-like phosphoesterase: SHJ62090.1 (Deoxyribodipyrimidine photo-lyase); SHJ62120.1 (Putative phosphoesterase); SHJ62145.1 (ATP-dependent helicase Lhr and Lhr-like helicase); SHJ62180.1 (DNA recombination protein RmuC); SHJ75007.1 (Hypothetical protein); SHJ75040.1 (DNA ligase-1); SHJ75073.1 (Putative mRNA 3-end processing factor)
Mixed, incl. Periplasmic binding protein-like domain, and Dehydratase family: uxuA (Mannonate dehydratase); SHI88464.1 (2-dehydro-3-deoxyphosphogluconate aldolase / (4S)-4-hydroxy-2-oxogluta); SHI88503.1 (2-dehydro-3-deoxygluconokinase); SHI88541.1 (Transcriptional regulator, LacI family); SHI88569.1 (Dihydroxy-acid dehydratase)
Mixed, incl. Cobaltochelatase activity, and BolA protein: SHI35400.1 (Hypothetical protein); SHI35434.1 (Cobaltochelatase CobT subunit); SHI35468.1 (Glutathione S-transferase); SHI35504.1 (Cobaltochelatase CobS subunit); SHI35572.1 (BolA protein); SHI35605.1 (Flp pilus assembly protein TadD, contains TPR repeats); SHJ34294.1 (Uncharacterized metal-binding protein YceD, DUF177 family); SHJ34323.1 (Cytochrome b pre-mRNA-processing protein 3); SHK35542.1 (Universal stress protein family protein); SHK35580.1 (Conserved hypothetical protein); SHK35622.1 (Hypothetical protein); SHK35687.1 (Diadenosine tetraphosphate (Ap4A) hydrolase); SHK35726.1 (Regulator of sirC expression, contains transglutaminase-like and TPR d)
Mixed, incl. UspA, and Sulfite exporter TauE/SafE: SHJ34294.1 (Uncharacterized metal-binding protein YceD, DUF177 family); SHJ34323.1 (Cytochrome b pre-mRNA-processing protein 3); SHK35542.1 (Universal stress protein family protein); SHK35580.1 (Conserved hypothetical protein); SHK35622.1 (Hypothetical protein)
Mixed, incl. Cobaltochelatase activity, and BolA protein: SHI35400.1 (Hypothetical protein); SHI35434.1 (Cobaltochelatase CobT subunit); SHI35468.1 (Glutathione S-transferase); SHI35504.1 (Cobaltochelatase CobS subunit); SHI35572.1 (BolA protein); SHI35605.1 (Flp pilus assembly protein TadD, contains TPR repeats)
Mixed, incl. rRNA processing, and Ribosomal protein L11 methyltransferase (PrmA): SHJ08033.1 (ABC-type branched-chain amino acid transport system, substrate-binding); rsmI (16S rRNA (cytidine1402-2'-O)-methyltransferase); rlmH (23S rRNA (pseudouridine1915-N3)-methyltransferase); SHJ14285.1 (Uncharacterized membrane protein); gpmI (Phosphoglycerate mutase); SHJ14379.1 (Septal ring factor EnvC, activator of murein hydrolases AmiA and AmiB); SHJ14411.1 (Carboxyl-terminal processing protease); SHJ14441.1 (Hypothetical protein); rppH (Putative (di)nucleoside polyphosphate hydrolase); SHJ43121.1 (tRNA1(Val) A37 N6-methylase TrmN6); SHJ43148.1 (Putative signal transducing protein); SHJ43172.1 (Transposase domain); SHJ80867.1 (16S rRNA (uracil1498-N3)-methyltransferase); SHJ80923.1 (Predicted nicotinamide N-methyase); SHK06298.1 (Hypothetical protein); SHK06324.1 (Metallo-beta-lactamase family protein); SHK41061.1 (Ribosomal protein L11 methyltransferase)
Mixed, incl. Peptidase M23, and Tail specific protease: rlmH (23S rRNA (pseudouridine1915-N3)-methyltransferase); SHJ14285.1 (Uncharacterized membrane protein); SHJ14379.1 (Septal ring factor EnvC, activator of murein hydrolases AmiA and AmiB); SHJ14411.1 (Carboxyl-terminal processing protease); SHJ14441.1 (Hypothetical protein); rppH (Putative (di)nucleoside polyphosphate hydrolase)
Mixed, incl. Periplasmic binding protein, and RNA 2-O-methyltransferase activity: SHJ08033.1 (ABC-type branched-chain amino acid transport system, substrate-binding); rsmI (16S rRNA (cytidine1402-2'-O)-methyltransferase); SHJ43121.1 (tRNA1(Val) A37 N6-methylase TrmN6); SHJ43148.1 (Putative signal transducing protein); SHJ43172.1 (Transposase domain)
Mixed, incl. Nucleoside transport, and Aminoacyl-tRNA editing domain: SHK36220.1 (Concentrative nucleoside transporter, CNT family); SHK36256.1 (DUF971 family protein); SHK36295.1 (Hypothetical protein); SHK36336.1 (Hypothetical protein); SHK36403.1 (Ala-tRNA(Pro) deacylase)
Mixed, incl. Histone-like protein H-NS, and Domain of unknown function DUF2272: SHI54395.1 (DNA-binding protein H-NS); SHI54431.1 (Hypothetical protein); SHI54472.1 (Hypothetical protein); SHI54508.1 (Tripartite-type tricarboxylate transporter, receptor component TctC); SHJ28604.1 (Hypothetical protein); SHJ28633.1 (EcsC protein family protein); SHJ28656.1 (Hypothetical protein)
Protein histidine kinase activity, and Diguanylate cyclase activity: SHI32865.1 (PAS domain S-box-containing protein); SHI35175.1 (PAS domain S-box-containing protein/diguanylate cyclase (GGDEF) domain); SHI44646.1 (Hypothetical protein); SHI44675.1 (Diguanylate cyclase (GGDEF) domain-containing protein); SHI47292.1 (Two-component system, chemotaxis family, response regulator CheY); SHI58656.1 (Bacteriophytochrome (light-regulated signal transduction histidine kin); SHI60643.1 (PAS domain S-box-containing protein/diguanylate cyclase (GGDEF) domain); SHI68847.1 (PAS domain S-box-containing protein); SHI68917.1 (CheY chemotaxis protein or a CheY-like REC (receiver) domain); SHI68952.1 (Diguanylate cyclase (GGDEF) domain-containing protein); SHI70424.1 (PAS domain S-box-containing protein); SHI80527.1 (Diguanylate cyclase (GGDEF) domain-containing protein); SHI81656.1 (Response regulator receiver domain-containing protein); SHI81691.1 (Histidine kinase-, DNA gyrase B-, and HSP90-like ATPase); SHI87903.1 (Diguanylate cyclase (GGDEF) domain-containing protein); SHI99354.1 (PAS domain S-box-containing protein); SHJ07399.1 (PAS domain S-box-containing protein); SHJ09459.1 (Diguanylate cyclase (GGDEF) domain-containing protein); SHJ18087.1 (CheY chemotaxis protein or a CheY-like REC (receiver) domain); SHJ18115.1 (PAS domain S-box-containing protein); SHJ28758.1 (PAS domain S-box-containing protein); SHJ48382.1 (Two-component system, cell cycle response regulator); SHJ64618.1 (Diguanylate cyclase (GGDEF) domain-containing protein); SHJ64875.1 (Signal transduction histidine kinase); SHJ70187.1 (PAS domain S-box-containing protein); SHJ71198.1 (His Kinase A (phospho-acceptor) domain-containing protein); SHJ73964.1 (PAS domain S-box-containing protein); SHJ80192.1 (Two-component system, chemotaxis family, sensor kinase CheA); SHJ80250.1 (Two-component system, NtrC family, sensor kinase); SHJ80274.1 (PAS domain S-box-containing protein); SHJ80703.1 (PAS domain S-box-containing protein); SHJ80821.1 (Methyl-accepting chemotaxis protein); SHJ80980.1 (PAS domain S-box-containing protein); SHJ81216.1 (Signal transduction histidine kinase); SHJ84505.1 (Hpt domain-containing protein); SHJ84532.1 (Response regulator receiver domain-containing protein); SHJ88047.1 (Two-component sensor histidine kinase, contains HisKA and HATPase doma); SHJ95795.1 (PAS domain S-box-containing protein); SHJ96652.1 (Putative addiction module antidote protein, CC2985 family); SHJ98853.1 (Two-component sensor histidine kinase, contains HisKA and HATPase doma); SHJ99780.1 (Response regulator receiver domain-containing protein); SHK01570.1 (PAS domain S-box-containing protein); SHK03497.1 (Response regulator receiver domain-containing protein); SHK03527.1 (PAS domain S-box-containing protein); SHK05951.1 (Response regulator receiver modulated diguanylate cyclase); cheB-3 (Two-component system, chemotaxis family, response regulator WspF); SHK06005.1 (Two-component system, chemotaxis family, sensor histidine kinase and r); SHK06034.1 (Chemotaxis-related protein WspD); SHK06055.1 (Chemotaxis protein methyltransferase WspC); SHK06084.1 (Chemotaxis-related protein WspB); SHK06115.1 (Methyl-accepting chemotaxis protein WspA); SHK06373.1 (PAS domain S-box-containing protein); SHK28369.1 (Methyl-accepting chemotaxis sensory transducer with Pas/Pac sensor); SHK30703.1 (PAS domain-containing protein); SHK36981.1 (Signal transduction histidine kinase); SHK43277.1 (PAS domain S-box-containing protein); SHK50094.1 (Response regulator receiver domain-containing protein); SHK50116.1 (Two-component sensor histidine kinase, contains HisKA and HATPase doma)
Protein histidine kinase activity, and HWE histidine kinase: SHI32865.1 (PAS domain S-box-containing protein); SHI35175.1 (PAS domain S-box-containing protein/diguanylate cyclase (GGDEF) domain); SHI47292.1 (Two-component system, chemotaxis family, response regulator CheY); SHI58656.1 (Bacteriophytochrome (light-regulated signal transduction histidine kin); SHI60643.1 (PAS domain S-box-containing protein/diguanylate cyclase (GGDEF) domain); SHI68847.1 (PAS domain S-box-containing protein); SHI68917.1 (CheY chemotaxis protein or a CheY-like REC (receiver) domain); SHI68952.1 (Diguanylate cyclase (GGDEF) domain-containing protein); SHI70424.1 (PAS domain S-box-containing protein); SHI80527.1 (Diguanylate cyclase (GGDEF) domain-containing protein); SHI81656.1 (Response regulator receiver domain-containing protein); SHI81691.1 (Histidine kinase-, DNA gyrase B-, and HSP90-like ATPase); SHI87903.1 (Diguanylate cyclase (GGDEF) domain-containing protein); SHI99354.1 (PAS domain S-box-containing protein); SHJ07399.1 (PAS domain S-box-containing protein); SHJ09459.1 (Diguanylate cyclase (GGDEF) domain-containing protein); SHJ18087.1 (CheY chemotaxis protein or a CheY-like REC (receiver) domain); SHJ18115.1 (PAS domain S-box-containing protein); SHJ28758.1 (PAS domain S-box-containing protein); SHJ48382.1 (Two-component system, cell cycle response regulator); SHJ64875.1 (Signal transduction histidine kinase); SHJ70187.1 (PAS domain S-box-containing protein); SHJ71198.1 (His Kinase A (phospho-acceptor) domain-containing protein); SHJ73964.1 (PAS domain S-box-containing protein); SHJ80192.1 (Two-component system, chemotaxis family, sensor kinase CheA); SHJ80250.1 (Two-component system, NtrC family, sensor kinase); SHJ80274.1 (PAS domain S-box-containing protein); SHJ80703.1 (PAS domain S-box-containing protein); SHJ80821.1 (Methyl-accepting chemotaxis protein); SHJ80980.1 (PAS domain S-box-containing protein); SHJ81216.1 (Signal transduction histidine kinase); SHJ84505.1 (Hpt domain-containing protein); SHJ84532.1 (Response regulator receiver domain-containing protein); SHJ88047.1 (Two-component sensor histidine kinase, contains HisKA and HATPase doma); SHJ95795.1 (PAS domain S-box-containing protein); SHJ96652.1 (Putative addiction module antidote protein, CC2985 family); SHJ98853.1 (Two-component sensor histidine kinase, contains HisKA and HATPase doma); SHJ99780.1 (Response regulator receiver domain-containing protein); SHK01570.1 (PAS domain S-box-containing protein); SHK03497.1 (Response regulator receiver domain-containing protein); SHK03527.1 (PAS domain S-box-containing protein); SHK06005.1 (Two-component system, chemotaxis family, sensor histidine kinase and r); SHK06373.1 (PAS domain S-box-containing protein); SHK28369.1 (Methyl-accepting chemotaxis sensory transducer with Pas/Pac sensor); SHK30703.1 (PAS domain-containing protein); SHK36981.1 (Signal transduction histidine kinase); SHK43277.1 (PAS domain S-box-containing protein); SHK50094.1 (Response regulator receiver domain-containing protein); SHK50116.1 (Two-component sensor histidine kinase, contains HisKA and HATPase doma)
Peptidyl-histidine modification, and Chemotaxis methyl-accepting receptor: SHI35175.1 (PAS domain S-box-containing protein/diguanylate cyclase (GGDEF) domain); SHI58656.1 (Bacteriophytochrome (light-regulated signal transduction histidine kin); SHI60643.1 (PAS domain S-box-containing protein/diguanylate cyclase (GGDEF) domain); SHI68847.1 (PAS domain S-box-containing protein); SHI68917.1 (CheY chemotaxis protein or a CheY-like REC (receiver) domain); SHI68952.1 (Diguanylate cyclase (GGDEF) domain-containing protein); SHI70424.1 (PAS domain S-box-containing protein); SHI80527.1 (Diguanylate cyclase (GGDEF) domain-containing protein); SHI81656.1 (Response regulator receiver domain-containing protein); SHI81691.1 (Histidine kinase-, DNA gyrase B-, and HSP90-like ATPase); SHI87903.1 (Diguanylate cyclase (GGDEF) domain-containing protein); SHJ07399.1 (PAS domain S-box-containing protein); SHJ09459.1 (Diguanylate cyclase (GGDEF) domain-containing protein); SHJ18115.1 (PAS domain S-box-containing protein); SHJ28758.1 (PAS domain S-box-containing protein); SHJ48382.1 (Two-component system, cell cycle response regulator); SHJ64875.1 (Signal transduction histidine kinase); SHJ70187.1 (PAS domain S-box-containing protein); SHJ71198.1 (His Kinase A (phospho-acceptor) domain-containing protein); SHJ73964.1 (PAS domain S-box-containing protein); SHJ80192.1 (Two-component system, chemotaxis family, sensor kinase CheA); SHJ80250.1 (Two-component system, NtrC family, sensor kinase); SHJ80274.1 (PAS domain S-box-containing protein); SHJ80703.1 (PAS domain S-box-containing protein); SHJ80821.1 (Methyl-accepting chemotaxis protein); SHJ80980.1 (PAS domain S-box-containing protein); SHJ81216.1 (Signal transduction histidine kinase); SHJ84505.1 (Hpt domain-containing protein); SHJ84532.1 (Response regulator receiver domain-containing protein); SHJ88047.1 (Two-component sensor histidine kinase, contains HisKA and HATPase doma); SHJ95795.1 (PAS domain S-box-containing protein); SHJ96652.1 (Putative addiction module antidote protein, CC2985 family); SHJ98853.1 (Two-component sensor histidine kinase, contains HisKA and HATPase doma); SHJ99780.1 (Response regulator receiver domain-containing protein); SHK01570.1 (PAS domain S-box-containing protein); SHK03497.1 (Response regulator receiver domain-containing protein); SHK03527.1 (PAS domain S-box-containing protein); SHK06005.1 (Two-component system, chemotaxis family, sensor histidine kinase and r); SHK06373.1 (PAS domain S-box-containing protein); SHK28369.1 (Methyl-accepting chemotaxis sensory transducer with Pas/Pac sensor); SHK30703.1 (PAS domain-containing protein); SHK36981.1 (Signal transduction histidine kinase); SHK43277.1 (PAS domain S-box-containing protein)
